Organism: Acromyrmex heyeri. Proteins placed by automatic annotation (unreviewed entries).

Sub-pathway: L-glutamate from 2-oxoglutarate and L-glutamine (NAD(+) route)
Step 1 of 1: glutamate synthase (NADH) (EC 1.4.1.14). Genes: Glsn (G6Z77_0001250, A0A836JUV0)
  2 L-glutamate + NAD(+) = L-glutamine + 2-oxoglutarate + NADH + H(+) [RHEA:13753]

Pathway: L-glutamate biosynthesis via GLT pathway (amino-acid biosynthesis) in Acromyrmex heyeri.
